Organism: Capsicum annuum
Source: CannuumCyc enzyme list, placed on PMN pathways by enzyme name (computationally predicted pathway/genome database)

Reactions in order:
1. polyvinyl alcohol(n) + 2n oxidized c-type cytochrome => oxidized polyvinyl alcohol(n) + 2n reduced c-type cytochrome + 2n H+ (EC 1.1.2.6)
   enzyme: polyvinyl alcohol dehydrogenase, encoded by CA05g20150
2. oxidized polyvinyl alcohol(n) + H2O => oxidized polyvinyl alcohol(n) + acetate
   no enzyme is linked to this step in the database

Genes (1): CA05g20150

The pathway described above is: polyvinyl alcohol degradation

Identifier: PWY-6464
Pathway class: Alcohol Degradation
Evidence in the reference record: computational

Summary (from the reference record of this pathway):
Summary from MetaCyc:

Polyvinyl alcohol (PVA) is a water-soluble synthetic polymer that is used in paper and textile mills and in copolymers as a biodegradable segment. PVA is the only xenobiotic carbon-chain polymer that is known to be biodegradable at high molecular weights [PMID 16804170]. The pathway for its degradation has been studied in several organisms, including Brevundimonas vesicularis [PMID 820265], Alcaligenes faecalis, Pseudomonas sp. strain VM15C [PMID 16347841, 10746768] and Sphingopyxis sp. 113P3 [PMID 15817792].

The major route of polyvinyl alcohol(n) degradation involves its importation into the periplasm, where it is oxidized by polyvinyl alcohol dehydrogenase (cytochrome) to oxidized polyvinyl alcohol(n), which is then hydrolyzed by oxidized polyvinylalcohol hydrolase, releasing acetate monomers. A PVA oxidase enzyme has also been reported n earlier works [PMID 16346065, 16346711]. However, it is not clear whether this enzyme actually exists.

PVA dehydrogenase enzymes have been purified from several organisms including Sphingopyxis sp. 113P3, and all appear to be quinohaemoprotein that contain pyrroloquinoline quinone. The enzymes show a somewhat broad substrate specificity with 1, 3-diols, although PVA is the most favorable substrate.

The genes encoding these enzymes have been cloned from several organisms [PMID 16804170, 8782398, 10746768, 15817792]. In addition, the gene encoding the native cytochrome c from Sphingopyxis sp. 113P3 has been cloned and expressed in Escherichia coli. The recombinant cytochrome c was fully reduced by PVA when coupled with a catalytic amount of the recombinant PVA dehydrogenase, suggesting that the cytochrome c is the physiological primary electron acceptor for the enzyme and that PVA dehydrogenation is linked with the respiratory chain in Sphingopyxis sp. 113P3 [PMID 18343342].

In Sphingopyxis sp. 113P3 the genes encoding oxidized polyvinylalcohol hydrolase (G-11879), polyvinyl alcohol dehydrogenase (cytochrome) (G-11878) and cytochrome c (cytC) are located in a single operon on a megaplasmid. The operon is constitutively expressed, although expression is enhanced by PVA [PMID 18214469].
